Organism: Botryotinia calthae. Proteins placed by automatic annotation (unreviewed entries).

Other members. Genes: BOTCAL_0772g00010 (A0A4Y8CG99)

Pathway: iron-sulfur cluster biosynthesis (cofactor biosynthesis) in Botryotinia calthae.
